Biotin biosynthesis in Haloglomus halophilum ZY41

Genome GCF_024298885.1 (Euryarchaeota); 6 of 8 orthologous groups present.

- UbiE, Ubiquinone/menaquinone biosynthesis C-methylase UbiE/MenG (COG2226): NL114_RS00340 (WP_254822820.1, 228 aa), NL114_RS00510 (WP_254822853.1, 247 aa), NL114_RS02215 (WP_254823174.1, 230 aa), NL114_RS03760 (WP_254823462.1, 232 aa), NL114_RS06020 (WP_254823889.1, 206 aa), NL114_RS07190 (WP_254824110.1, 227 aa), NL114_RS08165 (WP_254824296.1, 262 aa), NL114_RS09695 (WP_254824590.1, 307 aa), NL114_RS12850 (WP_254821319.1, 230 aa), NL114_RS13800 (WP_254821503.1, 259 aa), NL114_RS13850 (WP_254824719.1, 211 aa), NL114_RS15075 (WP_254821741.1, 250 aa), NL114_RS15255 (WP_254821776.1, 235 aa), NL114_RS15855 (WP_254821889.1, 232 aa), NL114_RS17375 (WP_286671110.1, 223 aa), NL114_RS18630 (WP_254822416.1, 247 aa), NL114_RS20270 (WP_254822732.1, 183 aa)
- CypX, Cytochrome P450 (COG2124; EC 1.14.14.46): NL114_RS02085 (WP_254823148.1, 484 aa), NL114_RS03230 (WP_254823364.1, 486 aa), NL114_RS07410 (WP_254824151.1, 473 aa), NL114_RS13705 (WP_254821484.1, 486 aa), NL114_RS17455 (WP_254822194.1, 541 aa), NL114_RS18275 (WP_254822349.1, 472 aa)
- BioF, 7-keto-8-aminopelargonate synthetase (COG0156; EC 2.3.1.47): NL114_RS18970 (WP_254822482.1, 415 aa)
- BioD, Dethiobiotin synthetase (COG0132; EC 6.3.3.3): NL114_RS18965 (WP_254822481.1, 219 aa)
- BioB, Biotin synthase (COG0502; EC 2.8.1.6): NL114_RS18980 (WP_254822484.1, 369 aa)
- BirA2, Biotin-protein ligase (COG0340; EC 6.3.4.15): NL114_RS19520 (WP_254822587.1, 326 aa)
Not found in this genome: BioW (COG1424), BioA (COG0161)
